Pentose and glucuronate interconversion in Mesorhizobium zhangyense

Class: Carbohydrate metabolism. Proteins placed by automatic annotation (unreviewed entries).

Member: mannonate dehydratase (EC 4.2.1.8). Genes: uxuA (G6N74_02315, A0A7C9V9D4)
  D-mannonate = 2-dehydro-3-deoxy-D-gluconate + H2O [RHEA:20097]
